Cyanoamino acid metabolism - Kitasatospora setae
KEGG pathway ksk00460
Organism: Kitasatospora setae (Prokaryotes > Bacteria > Actinomycetota > Kitasatospora)
Derived from the reference map by orthology, which does not show that the pathway is active here.
Class: Metabolism > Metabolism of other amino acids

[Reactions]
* 3-Cyano-L-alanine => gamma-Glutamyl-beta-cyanoalanine. 3-Cyano-L-alanine + L-Glutamate <=> gamma-Glutamyl-beta-cyanoalanine + H2O (R03970, EC 2.3.2.2). Catalysed by gamma-glutamyltranspeptidase / glutathione hydrolase: ggt (KSE_63980).
* 3-Aminopropiononitrile => gamma-Glutamyl-beta-aminopropiononitrile. 3-Aminopropiononitrile + L-Glutamate <=> gamma-Glutamyl-beta-aminopropiononitrile + H2O (R03971, EC 2.3.2.2). Catalysed by gamma-glutamyltranspeptidase / glutathione hydrolase: ggt.
* Dhurrin => (S)-4-Hydroxymandelonitrile. Dhurrin + H2O <=> (S)-4-Hydroxymandelonitrile + beta-D-Glucose (R10035, EC 3.2.1.21). Catalysed by beta-glucosidase: KSE_02360; beta-glucosidase: KSE_07840, KSE_27000, KSE_42550, KSE_57760.
* Glycine <=> L-Serine. 5,10-Methylenetetrahydrofolate + Glycine + H2O <=> Tetrahydrofolate + L-Serine (R00945, EC 2.1.2.1). Catalysed by glycine hydroxymethyltransferase: glyA2 (KSE_03960), glyA3 (KSE_50100), glyA1 (KSE_50870).
* Prunasin => Mandelonitrile. Prunasin + H2O <=> Mandelonitrile + D-Glucose (R02558, EC 3.2.1.21). Catalysed by beta-glucosidase: KSE_02360; beta-glucosidase: KSE_07840, KSE_27000, KSE_42550, KSE_57760.
* Amygdalin => Prunasin. Prunasin + D-Glucose <=> Amygdalin + H2O (R02985, EC 3.2.1.21). Catalysed by beta-glucosidase: KSE_02360; beta-glucosidase: KSE_07840, KSE_27000, KSE_42550, KSE_57760.
* Lotaustralin => (2R)-2-Hydroxy-2-methylbutanenitrile. Lotaustralin + H2O <=> (2R)-2-Hydroxy-2-methylbutanenitrile + beta-D-Glucose (R10039, EC 3.2.1.21). Catalysed by beta-glucosidase: KSE_02360; beta-glucosidase: KSE_07840, KSE_27000, KSE_42550, KSE_57760.
* Linamarin => Acetone cyanohydrin. Linamarin + H2O <=> Acetone cyanohydrin + beta-D-Glucose (R10040, EC 3.2.1.21). Catalysed by beta-glucosidase: KSE_02360; beta-glucosidase: KSE_07840, KSE_27000, KSE_42550, KSE_57760.
